Organism: Pachycephala philippinensis. Proteins placed by automatic annotation (unreviewed entries).

Sub-pathway: thiamine diphosphate from thiamine
Step 1 of 1. Genes: Tpk1 (PACPHI_R02790, A0A7K9P6A3)
  thiamine + UTP = thiamine diphosphate + UMP + H(+) [RHEA:79423]

Pathway: thiamine diphosphate biosynthesis (cofactor biosynthesis) in Pachycephala philippinensis.
